Glutathione metabolism - Methylococcus capsulatus
KEGG pathway mca00480
Organism: Methylococcus capsulatus (Prokaryotes > Bacteria > other Gammaproteobacteria > Methylococcus)
The steps and any description are KEGG's general ones. This genome's genes are matched to them by orthology.
Class: Metabolism > Metabolism of other amino acids

Glutathione biosynthesis, glutamate => glutathione (module M00118, complete in this genome):
(1) L-Glutamate => gamma-L-Glutamyl-L-cysteine. ATP + L-Glutamate + L-Cysteine <=> ADP + Orthophosphate + gamma-L-Glutamyl-L-cysteine (R00894, EC 6.3.2.2). Catalysed by glutamate---cysteine ligase: gshA (MCA2467).
(2) gamma-L-Glutamyl-L-cysteine => Glutathione. ATP + gamma-L-Glutamyl-L-cysteine + Glycine <=> ADP + Orthophosphate + Glutathione (R00497, EC 6.3.2.3). Catalysed by glutathione synthase: gshB (MCA2338).

Further reactions:
  5-Oxoproline => L-Glutamate. ATP + 5-Oxoproline + 2 H2O <=> ADP + Orthophosphate + L-Glutamate (R00251, EC 3.5.2.9). Catalysed by 5-oxoprolinase (ATP-hydrolysing) subunit A: MCA0476; 5-oxoprolinase (ATP-hydrolysing) subunit B: MCA0478.
  Glutathione => Glutathione disulfide. Hydrogen peroxide + 2 Glutathione <=> Glutathione disulfide + 2 H2O (R00274, EC 1.11.1.9). Catalysed by glutathione peroxidase: bsaA (MCA0841).
  Glutathione => Cys-Gly + L-Glutamate. Glutathione + H2O <=> Cys-Gly + L-Glutamate (R00494, EC 3.4.19.13). Catalysed by gamma-glutamyltranspeptidase / glutathione hydrolase: ggt (MCA2148).
  Cys-Gly => Glycine + L-Cysteine. Cys-Gly + H2O <=> L-Cysteine + Glycine (R00899, EC 3.4.11.1, 3.4.11.2). Catalysed by leucyl aminopeptidase: pepA (MCA2099); aminopeptidase N: pepN (MCA0774).
  Glutathione + L-Amino acid => (5-L-Glutamyl)-L-amino acid + Cys-Gly. Glutathione + L-Amino acid <=> Cys-Gly + (5-L-Glutamyl)-L-amino acid (R01262, EC 2.3.2.2). Catalysed by gamma-glutamyltranspeptidase / glutathione hydrolase: ggt.
  RX + Glutathione => R-S-Glutathione. RX + Glutathione <=> Halide + R-S-Glutathione (R03522, EC 2.5.1.18). Catalysed by glutathione S-transferase: gst (MCA0074), gstB (MCA1303), MCA1002.
  R-S-Glutathione => R-S-Cysteinylglycine + L-Glutamate. R-S-Glutathione + H2O <=> R-S-Cysteinylglycine + L-Glutamate (R03916, EC 2.3.2.2). Catalysed by gamma-glutamyltranspeptidase / glutathione hydrolase: ggt.
  R-S-Cysteinylglycine => S-Substituted L-cysteine + Glycine. R-S-Cysteinylglycine + H2O <=> S-Substituted L-cysteine + Glycine (R04951, EC 3.4.11.1, 3.4.11.2). Catalysed by leucyl aminopeptidase: pepA; aminopeptidase N: pepN.
  Glutathione => Glutathione disulfide. 2 Glutathione + ROOH <=> Glutathione disulfide + H2O + ROH (R12578, EC 1.11.1.27). Catalysed by glutaredoxin/glutathione-dependent peroxiredoxin: MCA0042.
  NADP+ => NADPH. 6-Phospho-D-gluconate + NADP+ <=> D-Ribulose 5-phosphate + CO2 + NADPH + H+ (R01528, EC 1.1.1.44). Catalysed by 6-phosphogluconate dehydrogenase: gnd (MCA1950).
  NADP+ => NADPH. beta-D-Glucose 6-phosphate + NADP+ <=> D-Glucono-1,5-lactone 6-phosphate + NADPH + H+ (R02736, EC 1.1.1.363, 1.1.1.49). Catalysed by glucose-6-phosphate 1-dehydrogenase: zwf-2 (MCA2971), zwf-1 (MCA0025).
  Putrescine => Spermidine. S-Adenosylmethioninamine + Putrescine <=> 5'-Methylthioadenosine + Spermidine (R01920, EC 2.5.1.16). Catalysed by spermidine synthase: speE (MCA2046), MCA1034.
  Cadaverine => Aminopropylcadaverine. S-Adenosylmethioninamine + Cadaverine <=> 5'-Methylthioadenosine + Aminopropylcadaverine (R08359, EC 2.5.1.16). Catalysed by spermidine synthase: speE, MCA1034.

Modules complete in this genome:
  Glutathione biosynthesis, glutamate => glutathione (M00118)
